stearate biosynthesis II (bacteria and plants)

Organism: Medicago truncatula
Source: MtruncatulaCyc table of 20230103 (computationally predicted pathway/genome database)

Reaction steps:
1. a palmitoyl-[acp] + malonyl-CoA + H+ => a 3-oxooctadecanoyl-[acp] + CO2 + coenzyme A (EC 2.3.1.41; RXN-9632)
   enzyme: beta-ketoacyl-[acyl-carrier-protein] synthase I, encoded by MtrunA17_Chr8g0388561, MtrunA17_Chr8g0388551, MtrunA17_Chr8g0388541, MtrunA17_Chr8g0388531, MtrunA17_Chr8g0388511, MtrunA17_Chr4g0052121, MtrunA17_Chr1g0204841, MtrunA17_Chr1g0183091
2. a 3-oxooctadecanoyl-[acp] + NADPH + H+ => a (3R)-3-hydroxyoctadecanoyl-[acp] + NADP+ (EC 1.1.1.100; RXN-9633)
   enzyme: 3-oxoacyl-[acyl-carrier-protein] reductase, encoded by MtrunA17_Chr4g0076931, MtrunA17_Chr4g0035211, MtrunA17_Chr4g0035191, MtrunA17_Chr4g0033091, MtrunA17_Chr4g0028921, MtrunA17_Chr4g0028911, MtrunA17_Chr3g0122901, MtrunA17_Chr1g0146811
3. a (3R)-3-hydroxyoctadecanoyl-[acp] => a (2E)-octadec-2-enoyl-[acp] + H2O (EC 4.2.1.59; RXN-9634)
   enzyme: 3-hydroxyacyl-[acyl-carrier-protein] dehydratase, encoded by MtrunA17_Chr4g0050541, MtrunA17_Chr2g0279011
4. a (2E)-octadec-2-enoyl-[acp] + NADH + H+ => a stearoyl-[acp] + NAD+ (EC 1.3.1.9; RXN-9635)
   enzyme: enoyl-[acyl-carrier-protein] reductase (NADH), encoded by MtrunA17_Chr7g0234681, MtrunA17_Chr4g0038121, MtrunA17_Chr3g0112501
5. a stearoyl-[acp] + H2O => stearate + a soluble [acyl-carrier protein] + H+ (EC 3.1.2.14; RXN-9548)
   enzyme: oleoyl-[acyl-carrier-protein] hydrolase, encoded by MtrunA17_Chr5g0423471, MtrunA17_Chr5g0423421, MtrunA17_Chr5g0423401, MtrunA17_Chr2g0306391
6. stearate + coenzyme A + ATP => stearoyl-CoA + AMP + diphosphate (EC 6.2.1.3; RXN-16380)
   enzyme: long-chain-fatty-acid--CoA ligase, encoded by MtrunA17_Chr8g0388091, MtrunA17_Chr8g0388081, MtrunA17_Chr7g0270221, MtrunA17_Chr6g0471921, MtrunA17_Chr5g0396711, MtrunA17_Chr5g0396691, MtrunA17_Chr4g0034181, MtrunA17_Chr4g0004841, MtrunA17_Chr4g0004101, MtrunA17_Chr3g0141331, MtrunA17_Chr3g0124631, MtrunA17_Chr3g0120731, MtrunA17_Chr3g0102411, MtrunA17_Chr1g0205711, MtrunA17_Chr1g0194371, MtrunA17_Chr1g0162621, MtrunA17_Chr1g0160041

Genes (42): MtrunA17_Chr8g0388561, MtrunA17_Chr8g0388551, MtrunA17_Chr8g0388541, MtrunA17_Chr8g0388531, MtrunA17_Chr8g0388511, MtrunA17_Chr4g0052121, MtrunA17_Chr1g0204841, MtrunA17_Chr1g0183091, MtrunA17_Chr4g0076931, MtrunA17_Chr4g0035211, MtrunA17_Chr4g0035191, MtrunA17_Chr4g0033091, MtrunA17_Chr4g0028921, MtrunA17_Chr4g0028911, MtrunA17_Chr3g0122901, MtrunA17_Chr1g0146811, MtrunA17_Chr4g0050541, MtrunA17_Chr2g0279011, MtrunA17_Chr7g0234681, MtrunA17_Chr4g0038121, MtrunA17_Chr3g0112501, MtrunA17_Chr5g0423471, MtrunA17_Chr5g0423421, MtrunA17_Chr5g0423401, MtrunA17_Chr2g0306391, MtrunA17_Chr8g0388091, MtrunA17_Chr8g0388081, MtrunA17_Chr7g0270221, MtrunA17_Chr6g0471921, MtrunA17_Chr5g0396711, MtrunA17_Chr5g0396691, MtrunA17_Chr4g0034181, MtrunA17_Chr4g0004841, MtrunA17_Chr4g0004101, MtrunA17_Chr3g0141331, MtrunA17_Chr3g0124631, MtrunA17_Chr3g0120731, MtrunA17_Chr3g0102411, MtrunA17_Chr1g0205711, MtrunA17_Chr1g0194371, MtrunA17_Chr1g0162621, MtrunA17_Chr1g0160041

Identifier: PWY-5989
Synonyms: stearic acid biosynthesis
Pathway class: Stearate Biosynthesis
Part of: superpathway of fatty acid biosynthesis II (plant)
Linked pathways: a palmitoyl-[acp] -> palmitate biosynthesis II (type II fatty acid synthase); palmitate -> palmitate biosynthesis II (type II fatty acid synthase)
Evidence in the reference record: computational

Summary (from the reference record of this pathway):
Stearate is a saturated fatty acid that occurs in many animal and vegetable fats and oils. It is an important constituent of milk fats, lard, and cocoa and shea butters. Stearate was first described by Michel Eugene Chevreul in 1823, and its name comes from Greek for "hard fat", reflecting the fact that stearate forms a waxy solid. In plants elongation to stearate appears to continue via [acp]-bound intermediates, and stearoyl-[acp] has been detected in many species [PMID 4831331]. The elongation from palmitoyl-[acp] to stearoyl-[acp] is catalyzed by KASII (beta-ketoacyl-[acp] synthase II). Stearoyl-[acp] can be hydrolyzed by acyl-ACP thioesterase enzymes, in which case the free fatty acids are exported to the cytosol [PMID 7734968]. A second route involves acyl-ACP desaturase enzymes, which introduce a double bond in the 9 position of stearoyl-[acp] to generate oleoyl-[acp] (see oleate biosynthesis I (plants)). Since the activity of the desaturase enzymes is often very high, oleate is often the main product of intraplastidial fatty acid synthesis [PMID 8652653].
